1871336.13 (emmamglass/ProbioticsAndWomensHealth): Pantothenate and CoA biosynthesis
Organism: Criibacterium bergeronii
9 reactions and 7 genes.
The model file names no subsystems; reactions are grouped by the subsystem or pathway that their identifiers have in BiGG, VMH, KEGG or MetaCyc, so a group may be only a fragment of its pathway.
Identifiers like carg:RSJ17_13445 are KEGG genes, often of other species, which seem to stand in for this genome's matching genes.

reaction | equation | compartment | EC | gene rule | PMID
rxn06023_c: CoA:apo-[acyl-carrier-protein] pantetheinephosphotransferase | apo-ACP + CoA ⇌ Adenosine 3-5-bisphosphate + ACP | cytosol | 2.7.8.-, 2.7.8.7 | carg:RSJ17_13445 | -
rxn37906_c: (R)-Pantoate:NADP+ 2-oxidoreductase | Pantoate + NADP ⇌ 2-Dehydropantoate + NADPH + H+ | cytosol | 1.1.1.169 | sdz:Asd1617_00381 | -
rxn02128_c: ATP:pantothenate 4'-phosphotransferase | Pantetheine + ATP ⇌ Phosphopantetheine + ADP + H+ | cytosol | 2.7.1.33, 2.7.1.34 | spoa:EQM13_14785 or psor:RSJ16_17135 | -
rxn32643_c: Pantetheine-Phosphate Adenylyltransferase | Phosphopantetheine + ATP → PPi + Dephospho-CoA | cytosol | 2.7.7.3 | eac:EAL2_c14570 | -
rxn33067_c: Dephospho-Coa Kinase | Dephospho-CoA + ATP → ADP + CoA + H+ | cytosol | 2.7.1.24 | cst:CLOST_1406 | -
rxn12510_c: ATP:pantothenate 4'-phosphotransferase | PAN + ATP ⇌ ADP + H+ + 4-phosphopantothenate | cytosol | 2.7.1.33 | spoa:EQM13_14785 or psor:RSJ16_17135 | -
rxn09177_c: (R)-4'-Phosphopantothenate:L-Cysteine Ligase | 4-phosphopantothenate + CTP + L-Cysteine → PPi + CMP + 2 H+ + (R)-4'-Phosphopantothenoyl-L-cysteine | cytosol | 6.3.2.5 | tped:TPE_2490 | -
rxn02341_c: N-[(R)-4'-Phosphopantothenoyl]-L-cysteine carboxy-lyase | (R)-4'-Phosphopantothenoyl-L-cysteine + H+ → CO2 + Phosphopantetheine | cytosol | 4.1.1.36 | tped:TPE_2490 | -
rxn03047_c: ATP:pantothenate 4'-phosphotransferase | N-Pantothenoylcysteine + ATP ⇌ ADP + H+ + (R)-4'-Phosphopantothenoyl-L-cysteine | cytosol | 2.7.1.33 | spoa:EQM13_14785 or psor:RSJ16_17135 | -